Valine, leucine and isoleucine biosynthesis - Pterocles gutturalis (yellow-throated sandgrouse)
KEGG pathway pguu00290
Organism: Pterocles gutturalis (yellow-throated sandgrouse) (Eukaryotes > Animals > Birds > other Neoaves)
Projected from a reference pathway through KEGG orthologs, so not all of it need apply to this organism.
Class: Metabolism > Amino acid metabolism

Reactions
3-Methyl-2-oxobutanoic acid => L-Valine. L-Valine + 2-Oxoglutarate <=> 3-Methyl-2-oxobutanoic acid + L-Glutamate (R01214, EC 2.6.1.42). Catalysed by branched-chain amino acid aminotransferase: BCAT1 (104457599).
(S)-3-Methyl-2-oxopentanoic acid => L-Isoleucine. L-Isoleucine + 2-Oxoglutarate <=> (S)-3-Methyl-2-oxopentanoic acid + L-Glutamate (R02199, EC 2.6.1.42). Catalysed by branched-chain amino acid aminotransferase: BCAT1.
L-Threonine => 2-Oxobutanoate. L-Threonine <=> 2-Oxobutanoate + Ammonia (R00996, EC 4.3.1.19). Catalysed by threonine dehydratase: 104459819.
L-Leucine <=> 4-Methyl-2-oxopentanoate. L-Leucine + 2-Oxoglutarate <=> 4-Methyl-2-oxopentanoate + L-Glutamate (R01090, EC 2.6.1.42). Catalysed by branched-chain amino acid aminotransferase: BCAT1.
